Organism: Oropetium thomaeum
Source: MapMan bin assignment (PLAZA 5.0)

Genes assigned to this bin (10):
Ot_Chr3_g17797 Ot_Chr1_g20165 Ot_Chr2_g06750 Ot_Chr5_g03316 Ot_Chr5_g05417 Ot_Chr9_g13683 Ot_Chr1_gn31975 Ot_Chr3_g18734 Ot_Chr1_gn31199 Ot_Chr1_g19359

MapMan bin: Vesicle trafficking > endocytic trafficking > ubiquitylated cargo adaptation > ubiquitin adaptor protein (TOL)
Identifier: 22.4.3.1
Parent bin: Vesicle trafficking > endocytic trafficking > ubiquitylated cargo adaptation
